EMBL GEMs Streptomyces flavidovirens DSM 40150: Central Metabolism
Organism: Streptomyces flavidovirens DSM 40150
6 reactions and 11 genes.
The model file names no subsystems; reactions are grouped by the subsystem or pathway that their identifiers have in BiGG, VMH, KEGG or MetaCyc, so a group may be only a fragment of its pathway.

- Menaquinone 8 [cytosol] + Succinate [cytosol] + 2 H+ [periplasm] => Fumarate [cytosol] + 2 H+ [cytosol] + Menaquinol 8 [cytosol]. Fumarate reductase / succinate dehydrogenase (irreversible) (periplasmic, membrane potential dissipating), encoded by WP_028814359.1 and WP_028814360.1 and WP_078607322.1.
- FAD + Glycerol 3-phosphate => Dihydroxyacetone phosphate + FADH2 in the cytosol. Glycerol-3-phosphate dehydrogenase (FAD) (EC 1.1.99.5), encoded by WP_028815476.1.
- H+ + NADPH + Succinic semialdehyde <=> Gamma-hydroxybutyrate + NADP+ in the cytosol. Gamma-hydroxybutyrate dehydrogenase (NADPH) (EC 1.1.1.-, 1.1.1.), encoded by WP_078606936.1.
- Butanoyl-CoA <=> Isobutyryl-CoA in the cytosol. Isobutyryl-CoA mutase (EC 5.4.99.13), encoded by WP_028812234.1 and WP_028812291.1.
- Myo-Inositol + NAD+ => H+ + NADH + 2-Inosose in the cytosol. Inositol 2-dehydrogenase (EC 1.1.1.18), encoded by WP_028811536.1 or WP_028812923.1 or WP_051338394.1.
- ATP + Phosphate + Pyruvate => AMP + H+ + Phosphoenolpyruvate + Diphosphate in the cytosol. Pyruvate,phosphate dikinase. (EC 2.7.9.1), encoded by WP_028813534.1.

Genes: WP_028814359.1, WP_028814360.1, WP_078607322.1, WP_028815476.1, WP_078606936.1, WP_028812234.1, WP_028812291.1, WP_028811536.1, WP_028812923.1, WP_051338394.1, WP_028813534.1